Pathway: Tryptophan metabolism - Parabacteroides absconsus
KEGG pathway pabc00380
Organism: Parabacteroides absconsus (Prokaryotes > Bacteria > Bacteroidota > Parabacteroides)
The steps and any description are KEGG's general ones. This genome's genes are matched to them by orthology.
Only part of this genome's gene assignments is listed here.
Class: Metabolism > Amino acid metabolism

Reactions:
  3-Hydroxyanthranilate => Cinnavalininate. 2 3-Hydroxyanthranilate + 4 Oxygen <=> Cinnavalininate + 2 Superoxide + 2 Hydrogen peroxide + 2 H+ (R02670, EC 1.11.1.6). Catalysed by catalase: NEE14_014670.
  2-Oxoadipate => Glutaryl-CoA. 2-Oxoadipate + CoA + NAD+ <=> Glutaryl-CoA + CO2 + NADH + H+ (R01933, EC 1.2.1.-). Catalysed by dihydrolipoyl dehydrogenase: lpdA (NEE14_011455).
